A KEGG organism pathway
Organism: Microbacterium sufflavum (Prokaryotes > Bacteria > Actinomycetota > Microbacterium)
Projected from a reference pathway through KEGG orthologs, so not all of it need apply to this organism.
Only part of this genome's gene assignments is listed here.

Reaction sequence 1 (genes listed for only part of it)
1) D-Galactose => alpha-D-Galactose. Reaction R10619.
2) alpha-D-Galactose => alpha-D-Galactose 1-phosphate. ATP + alpha-D-Galactose <=> ADP + alpha-D-Galactose 1-phosphate (R01092, EC 2.7.1.6). Catalysed by galactokinase: galK (KV394_02480).
3) alpha-D-Galactose 1-phosphate + UDP-glucose <=> UDP-alpha-D-galactose + D-Glucose 1-phosphate. UDP-glucose + alpha-D-Galactose 1-phosphate <=> D-Glucose 1-phosphate + UDP-alpha-D-galactose (R00955, EC 2.7.7.12). Catalysed by UDPglucose--hexose-1-phosphate uridylyltransferase: galT (KV394_02475).
4) UDP-alpha-D-galactose <=> UDP-glucose. UDP-glucose <=> UDP-alpha-D-galactose (R00291, EC 5.1.3.2). Catalysed by UDP-glucose 4-epimerase: galE (KV394_11520).

Further reactions
* alpha-D-Glucose <=> alpha-D-Glucose 6-phosphate. ATP + alpha-D-Glucose <=> ADP + alpha-D-Glucose 6-phosphate (R01786, EC 2.7.1.2). Catalysed by glucokinase: KV394_12765.
* Sucrose => D-Glucose + D-Fructose. Sucrose + H2O <=> D-Fructose + D-Glucose (R00801, EC 3.2.1.20). Catalysed by alpha-glucosidase: KV394_07175.
* D-Glucose 1-phosphate <=> UDP-glucose. UTP + D-Glucose 1-phosphate <=> Diphosphate + UDP-glucose (R00289, EC 2.7.7.9). Catalysed by UTP--glucose-1-phosphate uridylyltransferase: galU (KV394_00020).
* D-Glucose 1-phosphate <=> alpha-D-Glucose 6-phosphate (R00959, EC 5.4.2.2). Catalysed by phosphoglucomutase: pgm (KV394_02405).

Name of this pathway: Galactose metabolism - Microbacterium sufflavum
KEGG pathway msuf00052
Class: Metabolism > Carbohydrate metabolism

Modules complete in this genome
* Galactose degradation, Leloir pathway, galactose => alpha-D-glucose-1P (M00632)
* UDP-Gal biosynthesis, Gal => UDP-Gal (M00554)
* UDP-Galf biosynthesis, UDP-Glc => UDP-Galf (M01004)
